A KEGG organism pathway
Organism: Halomicrobium sp. LC1Hm (Prokaryotes > Archaea > Methanobacteriota > Halomicrobium)
The steps and any description are KEGG's general ones. This genome's genes are matched to them by orthology.

Genes:
* nagZ (LC1Hm_2524): Glycosyl hydrolase family 3 N-terminal domain [K01207; EC 3.2.1.52]

The pathway described above: beta-Lactam resistance - Halomicrobium sp. LC1Hm
KEGG pathway hall01501
Class: Human Diseases > Drug resistance: antimicrobial
